# Sulfur relay system - Luteibacter aegosomaticola
KEGG pathway laes04122
Organism: Luteibacter aegosomaticola (Prokaryotes > Bacteria > other Gammaproteobacteria > Luteibacter)
Projected from a reference pathway through KEGG orthologs, so not all of it need apply to this organism.
Class: Genetic Information Processing > Folding, sorting and degradation

Genes
* L2Y96_05825: sulfurtransferase [K01011; EC 2.8.1.1, 2.8.1.2]
* mnmA (L2Y96_07615): tRNA 2-thiouridine(34) synthase MnmA [K00566; EC 2.8.1.13]
* L2Y96_17000: molybdenum cofactor biosynthesis protein MoaE [K03635; EC 2.8.1.12]
* moaA (L2Y96_17010): GTP 3',8-cyclase MoaA [K03639; EC 4.1.99.22]
* thiS (L2Y96_03350): sulfur carrier protein ThiS [K03154]
